MapMan bin: Solute transport > carrier-mediated transport > ZIP family > metal cation transporter (ZIP13)
Species: Lactuca sativa
Database: MapMan bin assignment (PLAZA 5.0)
Identifier: 24.2.11.2
Parent bin: Solute transport > carrier-mediated transport > ZIP family

Genes assigned to this bin (1):
- Lsat_1_v5_gn_1_105840
